Organism: Methanolobus tindarius DSM 2278. Proteins placed by automatic annotation (unreviewed entries).

Member: aspartate 1-decarboxylase (EC 4.1.1.11); tyrosine decarboxylase (EC 4.1.1.25). Genes: mfnA (MettiDRAFT_1515, W9DR30)
  L-aspartate + H(+) = beta-alanine + CO2 [RHEA:19497]
  L-tyrosine + H(+) = tyramine + CO2 [RHEA:14345]
Member: (5-formylfuran-3-yl)methyl phosphate synthase (EC 4.2.3.153). Genes: mfnB (MettiDRAFT_1983, W9DSB3)
  2 D-glyceraldehyde 3-phosphate = 4-(hydroxymethyl)-2-furancarboxaldehyde phosphate + phosphate + 2 H2O [RHEA:43536]

Pathway: methanofuran biosynthesis (cofactor biosynthesis) in Methanolobus tindarius DSM 2278.
